ethylene biosynthesis I (plants)

Organism: Hordeum vulgare subsp. vulgare
Source: BarleyCyc enzyme list, placed on PMN pathways by enzyme name (computationally predicted pathway/genome database)

Reaction steps:
1. ATP + L-methionine + H2O => S-adenosyl-L-methionine + phosphate + diphosphate (EC 2.5.1.6; S-ADENMETSYN-RXN)
   enzyme: methionine adenosyltransferase, encoded by HORVU.MOREX.r3.6HG0574540, HORVU.MOREX.r3.6HG0601540, HORVU.MOREX.r3.6HG0601630, HORVU.MOREX.r3.6HG0601660
2. S-adenosyl-L-methionine => H+ + S-methyl-5'-thioadenosine + 1-aminocyclopropane-1-carboxylate (EC 4.4.1.14; 4.4.1.14-RXN)
   enzyme: 1-aminocyclopropane-1-carboxylate synthase, encoded by HORVU.MOREX.r3.7HG0644540, HORVU.MOREX.r3.4HG0339160, HORVU.MOREX.r3.2HG0186480, HORVU.MOREX.r3.3HG0236450
3. H+ + L-ascorbate + 1-aminocyclopropane-1-carboxylate + dioxygen => 2 H2O + ethene + dehydroascorbate + hydrogen cyanide + CO2 (EC 1.14.17.4; ETHYL-RXN)
   enzyme: 1-aminocyclopropane-1-carboxylate oxidase, encoded by HORVU.MOREX.r3.5HG0485780, HORVU.MOREX.r3.5HG0485790, HORVU.MOREX.r3.7HG0746640, HORVU.MOREX.r3.5HG0536470, HORVU.MOREX.r3.1HG0021960, HORVU.MOREX.r3.1HG0021970, HORVU.MOREX.r3.7HG0716380, HORVU.MOREX.r3.4HG0347170, HORVU.MOREX.r3.6HG0618640, HORVU.MOREX.r3.6HG0618650, HORVU.MOREX.r3.7HG0730680

Genes (19): HORVU.MOREX.r3.6HG0574540, HORVU.MOREX.r3.6HG0601540, HORVU.MOREX.r3.6HG0601630, HORVU.MOREX.r3.6HG0601660, HORVU.MOREX.r3.7HG0644540, HORVU.MOREX.r3.4HG0339160, HORVU.MOREX.r3.2HG0186480, HORVU.MOREX.r3.3HG0236450, HORVU.MOREX.r3.5HG0485780, HORVU.MOREX.r3.5HG0485790, HORVU.MOREX.r3.7HG0746640, HORVU.MOREX.r3.5HG0536470, HORVU.MOREX.r3.1HG0021960, HORVU.MOREX.r3.1HG0021970, HORVU.MOREX.r3.7HG0716380, HORVU.MOREX.r3.4HG0347170, HORVU.MOREX.r3.6HG0618640, HORVU.MOREX.r3.6HG0618650, HORVU.MOREX.r3.7HG0730680

Identifier: ETHYL-PWY
Synonyms: ethene biosynthesis from methionine
Pathway class: Ethene Biosynthesis
Evidence in the reference record: experimental
References: PMID 19947911

Summary (from the reference record of this pathway):
General Information: Bacteria, fungi, and plants produce ethylene. In plants, ethylene is an important hormone that regulates plant growth and development. It is well-known as a fruit-ripening hormone and is biologically active in trace amounts. Ethylene also plays a general role as a growth inhibitor in promoting leaf and flower senescence and abscission. In plants, methionine is the only known precursor of ethylene biosynthesis. Ethylene is synthesized from methionine through intermediates S-adenosyl-methionine (SAM) and aminocyclopropane-carboxylate (ACC). Ethylene synthesis can be induced by environmental stress and other plant growth hormones such as auxin. Its production and action can be inhibited by specific ethylene inhibitors such as silver and high concentration of CO2.
